# Vancomycin resistance - Thiomonas arsenitoxydans
KEGG pathway thi01502
Organism: Thiomonas arsenitoxydans (Prokaryotes > Bacteria > Betaproteobacteria > Thiomonas)
Derived from the reference map by orthology, which does not show that the pathway is active here.
Class: Human Diseases > Drug resistance: antimicrobial

[Genes]
* ddlB (THI_0404): D-alanine--D-alanine ligase B (D-alanylalanine synthetase B) (D-Ala-D-Ala ligase B) [K01921; EC 6.3.2.4]
* dadX (THI_0773): Alanine racemase, catabolic [K01775; EC 5.1.1.1]
* mraY (THI_0399): Phospho-N-acetylmuramoyl-pentapeptide-transferase (UDP-MurNAc-pentapeptide phosphotransferase) [K01000; EC 2.7.8.13]
* murG (THI_0402): UDP-N-acetylglucosamine--N-acetylmuramyl-(pentapeptide) pyrophosphoryl-undecaprenol N-acetylglucosamine transferase (Undecaprenyl-PP-MurNAc-pentapeptide-UDPGlcNAc GlcNAc transferase) [K02563; EC 2.4.1.227]
